MapMan bin: Cell cycle organisation > mitosis and meiosis > sister chromatid separation > cohesin loading > SCC2-SCC4 adherin complex > adherin (SCC4)
Species: Anthoceros agrestis
Database: MapMan bin assignment (PLAZA 5.0)
Identifier: 13.3.4.2.1.2
Parent bin: Cell cycle organisation > mitosis and meiosis > sister chromatid separation > cohesin loading > SCC2-SCC4 adherin complex

Genes assigned to this bin (1):
- AagrBONN_evm.TU.Sc2ySwM_117.3516
